# Oxidative phosphorylation - Paracoccus suum
KEGG pathway pars00190
Organism: Paracoccus suum (Prokaryotes > Bacteria > Alphaproteobacteria > Paracoccus)
Genes are placed on KEGG's reference pathway by orthology. The organism may not use every step.
Only part of this genome's gene assignments is listed here.
Class: Metabolism > Energy metabolism

## Reactions
- Succinate + Quinone => Fumarate + Hydroquinone. Quinone + Succinate <=> Hydroquinone + Fumarate (R02164, EC 1.3.5.1). Catalysed by succinate dehydrogenase flavoprotein subunit: DRW48_09400; succinate dehydrogenase iron-sulfur subunit: DRW48_09415; succinate dehydrogenase cytochrome b subunit: sdhC (DRW48_09390); succinate dehydrogenase membrane anchor subunit: DRW48_09395.
- Ubiquinone + NADH + H+ => Ubiquinol + NAD+. Ubiquinone + NADH + H+ + 4 H+ <=> Ubiquinol + NAD+ + 4 H+ (R11945, EC 7.1.1.2). Catalysed by NADH-quinone oxidoreductase subunit A: DRW48_15495; NADH-quinone oxidoreductase subunit B: DRW48_15490; NADH-quinone oxidoreductase subunit C: DRW48_15485; NADH-quinone oxidoreductase subunit D: DRW48_15480; NADH-quinone oxidoreductase subunit E: DRW48_15475; NADH-quinone oxidoreductase subunit F: DRW48_15460; NADH-quinone oxidoreductase subunit G: DRW48_15440; NADH-quinone oxidoreductase subunit H: DRW48_15430; NADH-quinone oxidoreductase subunit I: DRW48_15415; NADH-quinone oxidoreductase subunit J: DRW48_15405; NADH-quinone oxidoreductase subunit K: DRW48_15400; NADH-quinone oxidoreductase subunit L: DRW48_15395; NADH-quinone oxidoreductase subunit M: DRW48_15390; NADH-quinone oxidoreductase subunit N: DRW48_15385.

## Other genes on the map
- DRW48_07450: hypothetical protein [K00404; EC 7.1.1.9]
- ccoN (DRW48_13425): cytochrome-c oxidase, cbb3-type subunit I [K00404; EC 7.1.1.9]
- DRW48_07455: cytochrome-c oxidase [K00405]
- ccoO (DRW48_13430): cytochrome-c oxidase, cbb3-type subunit II [K00405]
- ccoP (DRW48_13440): cytochrome-c oxidase, cbb3-type subunit III [K00406]
- DRW48_13435: cbb3-type cytochrome c oxidase subunit 3 [K00407]
- DRW48_04965: cytochrome c1 [K00410]
- petA (DRW48_04955): ubiquinol-cytochrome c reductase iron-sulfur subunit [K00411; EC 7.1.1.8]
- DRW48_04960: cytochrome b [K00412]
- DRW48_01415: cytochrome ubiquinol oxidase subunit I [K00425; EC 7.1.1.7]
- DRW48_11580: cytochrome ubiquinol oxidase subunit I [K00425; EC 7.1.1.7]
- cydB (DRW48_01420): cytochrome d ubiquinol oxidase subunit II [K00426; EC 7.1.1.7]
- cydB (DRW48_11585): cytochrome d ubiquinol oxidase subunit II [K00426; EC 7.1.1.7]
- DRW48_10030: RNA degradosome polyphosphate kinase [K00937; EC 2.7.4.1]
- DRW48_09435: F0F1 ATP synthase subunit A [K02108]
- DRW48_08005: F0F1 ATP synthase subunit alpha [K02111; EC 7.1.2.2, 7.2.2.1]
- atpD (DRW48_08015): F0F1 ATP synthase subunit beta [K02112; EC 7.1.2.2, 7.2.2.1]
- DRW48_04780: protoheme IX farnesyltransferase [K02257; EC 2.5.1.141]
- DRW48_14120: heme A synthase [K02259; EC 1.17.99.9]
- ctaD (DRW48_04720): cytochrome c oxidase subunit I [K02274; EC 7.1.1.9]
- coxB (DRW48_04785): cytochrome c oxidase subunit II [K02275; EC 7.1.1.9]
- DRW48_04765: cytochrome c oxidase subunit 3 [K02276; EC 7.1.1.9]
- DRW48_04865: cytochrome C [K08738]
- DRW48_09755: cytochrome c family protein [K08738]
- DRW48_15730: manganese-dependent inorganic pyrophosphatase [K15986; EC 3.6.1.1]
- ppk2 (DRW48_12850): polyphosphate kinase 2 [K22468; EC 2.7.4.34]

## Modules complete in this genome
- Cytochrome c oxidase, cbb3-type (M00156)
- NADH:quinone oxidoreductase, prokaryotes (M00144)
- Succinate dehydrogenase, prokaryotes (M00149)
- Cytochrome bc1 complex respiratory unit (M00151)
- Cytochrome c oxidase, prokaryotes (M00155)
- F-type ATPase, prokaryotes and chloroplasts (M00157)
